Regulon: ONIVA11G05280 targets
Species: Oryza nivara
Database: PlantRegMap
Method: promoter scan with the factor's binding motif, no further support

Genes with the motif in their promoter (801):
EPlONIG00000000189, EPlONIG00000000451, EPlONIG00000000476, EPlONIG00000000566, EPlONIG00000000604, EPlONIG00000000626, EPlONIG00000000666, EPlONIG00000000667, EPlONIG00000000673, EPlONIG00000000674, EPlONIG00000000675, EPlONIG00000000676, EPlONIG00000000677, EPlONIG00000000811, EPlONIG00000000894, EPlONIG00000000901, EPlONIG00000000923, EPlONIG00000000956, EPlONIG00000001202, EPlONIG00000001420, EPlONIG00000001672, EPlONIG00000001682, EPlONIG00000001688, EPlONIG00000001701, EPlONIG00000001739,
EPlONIG00000001804, EPlONIG00000001808, EPlONIG00000001924, EPlONIG00000001954, ONIVA01G00310, ONIVA01G00330, ONIVA01G00410, ONIVA01G00450, ONIVA01G01040, ONIVA01G01190, ONIVA01G01290, ONIVA01G01370, ONIVA01G01550, ONIVA01G02780, ONIVA01G02960, ONIVA01G02970, ONIVA01G03330, ONIVA01G04410, ONIVA01G04640, ONIVA01G05040, ONIVA01G05420, ONIVA01G05750, ONIVA01G06150, ONIVA01G06190, ONIVA01G06660,
ONIVA01G07110, ONIVA01G07330, ONIVA01G07470, ONIVA01G07840, ONIVA01G08770, ONIVA01G08960, ONIVA01G09530, ONIVA01G09590, ONIVA01G10100, ONIVA01G10130, ONIVA01G10150, ONIVA01G11270, ONIVA01G11620, ONIVA01G13030, ONIVA01G13170, ONIVA01G13780, ONIVA01G14330, ONIVA01G14420, ONIVA01G15230, ONIVA01G16310, ONIVA01G16350, ONIVA01G16650, ONIVA01G16720, ONIVA01G16870, ONIVA01G17400,
ONIVA01G17990, ONIVA01G18190, ONIVA01G18310, ONIVA01G19060, ONIVA01G19220, ONIVA01G19260, ONIVA01G19360, ONIVA01G19570, ONIVA01G20370, ONIVA01G22170, ONIVA01G23150, ONIVA01G23610, ONIVA01G23940, ONIVA01G24010, ONIVA01G24200, ONIVA01G24530, ONIVA01G24950, ONIVA01G25010, ONIVA01G25260, ONIVA01G25510, ONIVA01G26310, ONIVA01G27070, ONIVA01G27330, ONIVA01G29270, ONIVA01G29440,
ONIVA01G29510, ONIVA01G29690, ONIVA01G29730, ONIVA01G29760, ONIVA01G30660, ONIVA01G31600, ONIVA01G32390, ONIVA01G32830, ONIVA01G33010, ONIVA01G33340, ONIVA01G33620, ONIVA01G35230, ONIVA01G35250, ONIVA01G35770, ONIVA01G36180, ONIVA01G36730, ONIVA01G37540, ONIVA01G37940, ONIVA01G38390, ONIVA01G39050, ONIVA01G39630, ONIVA01G40160, ONIVA01G40440, ONIVA01G40500, ONIVA01G40510,
ONIVA01G41580, ONIVA01G42840, ONIVA01G43070, ONIVA01G43680, ONIVA01G44830, ONIVA01G45290, ONIVA01G47010, ONIVA01G47490, ONIVA01G47600, ONIVA01G47860, ONIVA01G47940, ONIVA01G47950, ONIVA01G48570, ONIVA01G50550, ONIVA02G00200, ONIVA02G00760, ONIVA02G01840, ONIVA02G01890, ONIVA02G02630, ONIVA02G02910, ONIVA02G03100, ONIVA02G03400, ONIVA02G03430, ONIVA02G03740, ONIVA02G04450,
ONIVA02G04590, ONIVA02G05830, ONIVA02G06670, ONIVA02G06830, ONIVA02G08970, ONIVA02G09270, ONIVA02G09790, ONIVA02G10870, ONIVA02G10960, ONIVA02G11090, ONIVA02G11100, ONIVA02G11390, ONIVA02G12100, ONIVA02G12440, ONIVA02G13020, ONIVA02G13780, ONIVA02G13820, ONIVA02G14530, ONIVA02G15330, ONIVA02G15610, ONIVA02G15770, ONIVA02G16530, ONIVA02G18150, ONIVA02G18280, ONIVA02G18760,
ONIVA02G18960, ONIVA02G21380, ONIVA02G21820, ONIVA02G21880, ONIVA02G22710, ONIVA02G22930, ONIVA02G23170, ONIVA02G24120, ONIVA02G24190, ONIVA02G25100, ONIVA02G25510, ONIVA02G25820, ONIVA02G25920, ONIVA02G26070, ONIVA02G26080, ONIVA02G26550, ONIVA02G27890, ONIVA02G28870, ONIVA02G30510, ONIVA02G30700, ONIVA02G30960, ONIVA02G32150, ONIVA02G32210, ONIVA02G32240, ONIVA02G32820,
ONIVA02G33390, ONIVA02G33410, ONIVA02G34740, ONIVA02G36760, ONIVA02G38920, ONIVA02G38950, ONIVA02G39510, ONIVA02G40110, ONIVA02G40460, ONIVA02G41370, ONIVA03G00150, ONIVA03G00850, ONIVA03G03460, ONIVA03G04550, ONIVA03G05030, ONIVA03G05440, ONIVA03G05820, ONIVA03G06120, ONIVA03G07050, ONIVA03G08150, ONIVA03G08990, ONIVA03G10700, ONIVA03G10770, ONIVA03G11700, ONIVA03G11840,
ONIVA03G11990, ONIVA03G12730, ONIVA03G12900, ONIVA03G13550, ONIVA03G13780, ONIVA03G14900, ONIVA03G14910, ONIVA03G15100, ONIVA03G15170, ONIVA03G16600, ONIVA03G16680, ONIVA03G17980, ONIVA03G18730, ONIVA03G19090, ONIVA03G20040, ONIVA03G21000, ONIVA03G21180, ONIVA03G21300, ONIVA03G21460, ONIVA03G21500, ONIVA03G21910, ONIVA03G22620, ONIVA03G22690, ONIVA03G23040, ONIVA03G23190,
ONIVA03G23690, ONIVA03G23820, ONIVA03G23950, ONIVA03G24490, ONIVA03G24830, ONIVA03G25030, ONIVA03G25240, ONIVA03G25440, ONIVA03G25840, ONIVA03G27780, ONIVA03G28380, ONIVA03G28550, ONIVA03G28720, ONIVA03G28740, ONIVA03G29700, ONIVA03G29770, ONIVA03G30930, ONIVA03G31050, ONIVA03G31450, ONIVA03G31910, ONIVA03G32150, ONIVA03G33170, ONIVA03G33560, ONIVA03G34320, ONIVA03G34520,
ONIVA03G35610, ONIVA03G36000, ONIVA03G36770, ONIVA03G36980, ONIVA03G36990, ONIVA03G37860, ONIVA03G38330, ONIVA03G38840, ONIVA03G39250, ONIVA03G39390, ONIVA03G39450, ONIVA03G39960, ONIVA03G40180, ONIVA03G40510, ONIVA03G41070, ONIVA03G41180, ONIVA03G41830, ONIVA03G42140, ONIVA03G43080, ONIVA03G43500, ONIVA03G44050, ONIVA04G01260, ONIVA04G02100, ONIVA04G02110, ONIVA04G02450,
ONIVA04G03210, ONIVA04G03370, ONIVA04G03430, ONIVA04G03640, ONIVA04G03740, ONIVA04G03750, ONIVA04G05470, ONIVA04G05600, ONIVA04G06880, ONIVA04G07320, ONIVA04G07450, ONIVA04G07580, ONIVA04G07590, ONIVA04G07950, ONIVA04G08050, ONIVA04G09560, ONIVA04G09730, ONIVA04G09890, ONIVA04G09970, ONIVA04G10140, ONIVA04G10420, ONIVA04G10870, ONIVA04G11980, ONIVA04G12010, ONIVA04G12110,
ONIVA04G12770, ONIVA04G13050, ONIVA04G13210, ONIVA04G13990, ONIVA04G15410, ONIVA04G15610, ONIVA04G15780, ONIVA04G16780, ONIVA04G17530, ONIVA04G17540, ONIVA04G17640, ONIVA04G17970, ONIVA04G19490, ONIVA04G20650, ONIVA04G20700, ONIVA04G20950, ONIVA04G21240, ONIVA04G21780, ONIVA04G21840, ONIVA04G23570, ONIVA04G23580, ONIVA04G24170, ONIVA04G24190, ONIVA04G24250, ONIVA04G24690,
ONIVA04G24700, ONIVA04G25210, ONIVA04G25400, ONIVA04G26010, ONIVA04G26340, ONIVA04G27730, ONIVA04G27790, ONIVA04G27810, ONIVA04G28670, ONIVA04G29070, ONIVA04G29940, ONIVA05G01130, ONIVA05G02390, ONIVA05G02690, ONIVA05G03290, ONIVA05G03330, ONIVA05G03360, ONIVA05G03470, ONIVA05G03640, ONIVA05G04020, ONIVA05G04180, ONIVA05G04200, ONIVA05G04400, ONIVA05G05070, ONIVA05G05850,
ONIVA05G05980, ONIVA05G06860, ONIVA05G06890, ONIVA05G07370, ONIVA05G07400, ONIVA05G07470, ONIVA05G07650, ONIVA05G07740, ONIVA05G09400, ONIVA05G09620, ONIVA05G10640, ONIVA05G10680, ONIVA05G10880, ONIVA05G11230, ONIVA05G11700, ONIVA05G11760, ONIVA05G12630, ONIVA05G14040, ONIVA05G14250, ONIVA05G14360, ONIVA05G14390, ONIVA05G14770, ONIVA05G15610, ONIVA05G16050, ONIVA05G16180,
ONIVA05G16200, ONIVA05G16280, ONIVA05G18170, ONIVA05G18220, ONIVA05G18420, ONIVA05G18680, ONIVA05G18810, ONIVA05G19980, ONIVA05G20470, ONIVA05G20740, ONIVA05G20780, ONIVA05G20960, ONIVA05G22590, ONIVA05G22850, ONIVA05G24130, ONIVA05G24240, ONIVA05G24360, ONIVA05G24520, ONIVA05G24760, ONIVA05G24870, ONIVA05G25560, ONIVA05G26760, ONIVA05G28060, ONIVA05G30270, ONIVA06G00180,
ONIVA06G00480, ONIVA06G00670, ONIVA06G01550, ONIVA06G01710, ONIVA06G01780, ONIVA06G01840, ONIVA06G02330, ONIVA06G03840, ONIVA06G04490, ONIVA06G04750, ONIVA06G05430, ONIVA06G05820, ONIVA06G06330, ONIVA06G06670, ONIVA06G06860, ONIVA06G06870, ONIVA06G06910, ONIVA06G07590, ONIVA06G08190, ONIVA06G08540, ONIVA06G08710, ONIVA06G09260, ONIVA06G09330, ONIVA06G09410, ONIVA06G09560,
ONIVA06G09750, ONIVA06G10030, ONIVA06G10220, ONIVA06G10450, ONIVA06G10690, ONIVA06G11160, ONIVA06G11470, ONIVA06G11530, ONIVA06G12110, ONIVA06G12460, ONIVA06G13050, ONIVA06G14270, ONIVA06G14530, ONIVA06G14580, ONIVA06G14830, ONIVA06G16040, ONIVA06G16560, ONIVA06G16680, ONIVA06G17310, ONIVA06G17340, ONIVA06G18070, ONIVA06G18090, ONIVA06G18100, ONIVA06G18160, ONIVA06G18220,
ONIVA06G19210, ONIVA06G19340, ONIVA06G19890, ONIVA06G20450, ONIVA06G20890, ONIVA06G20900, ONIVA06G21950, ONIVA06G22480, ONIVA06G23430, ONIVA06G23940, ONIVA06G23950, ONIVA06G23960, ONIVA06G24040, ONIVA06G24630, ONIVA06G25010, ONIVA06G25060, ONIVA06G25710, ONIVA06G25770, ONIVA06G26280, ONIVA06G27350, ONIVA06G27760, ONIVA06G28150, ONIVA06G29350, ONIVA06G29750, ONIVA06G30170,
ONIVA06G30290, ONIVA06G30840, ONIVA06G30980, ONIVA07G00270, ONIVA07G00280, ONIVA07G00340, ONIVA07G01480, ONIVA07G01590, ONIVA07G01910, ONIVA07G03020, ONIVA07G03330, ONIVA07G03470, ONIVA07G03980, ONIVA07G04530, ONIVA07G04970, ONIVA07G05300, ONIVA07G05760, ONIVA07G05790, ONIVA07G05860, ONIVA07G05930, ONIVA07G06440, ONIVA07G07530, ONIVA07G07930, ONIVA07G08050, ONIVA07G08560,
ONIVA07G08990, ONIVA07G09080, ONIVA07G09790, ONIVA07G09800, ONIVA07G09810, ONIVA07G10720, ONIVA07G10800, ONIVA07G12140, ONIVA07G12810, ONIVA07G13100, ONIVA07G13460, ONIVA07G13980, ONIVA07G16540, ONIVA07G16660, ONIVA07G17850, ONIVA07G18490, ONIVA07G18710, ONIVA07G19110, ONIVA07G19570, ONIVA07G19690, ONIVA07G20690, ONIVA07G21140, ONIVA07G21340, ONIVA07G21880, ONIVA07G22510,
ONIVA07G22540, ONIVA07G22700, ONIVA07G24120, ONIVA07G24130, ONIVA07G24150, ONIVA07G24380, ONIVA07G24900, ONIVA07G24950, ONIVA07G25160, ONIVA07G25800, ONIVA07G25860, ONIVA07G26510, ONIVA07G26890, ONIVA07G26950, ONIVA08G00240, ONIVA08G00470, ONIVA08G00560, ONIVA08G00790, ONIVA08G00940, ONIVA08G01060, ONIVA08G02140, ONIVA08G02740, ONIVA08G05640, ONIVA08G06050, ONIVA08G06120,
ONIVA08G06560, ONIVA08G06990, ONIVA08G08280, ONIVA08G08470, ONIVA08G08610, ONIVA08G08790, ONIVA08G10440, ONIVA08G10870, ONIVA08G11110, ONIVA08G11520, ONIVA08G11750, ONIVA08G12610, ONIVA08G13090, ONIVA08G13810, ONIVA08G14250, ONIVA08G14280, ONIVA08G15340, ONIVA08G15940, ONIVA08G16040, ONIVA08G16620, ONIVA08G17180, ONIVA08G17650, ONIVA08G17710, ONIVA08G17720, ONIVA08G18570,
ONIVA08G20270, ONIVA08G20410, ONIVA08G20460, ONIVA08G20760, ONIVA08G20890, ONIVA08G21390, ONIVA08G21470, ONIVA08G21590, ONIVA08G22040, ONIVA08G22770, ONIVA08G22920, ONIVA08G23120, ONIVA08G23820, ONIVA08G23960, ONIVA08G24330, ONIVA08G24480, ONIVA08G24490, ONIVA08G24510, ONIVA08G24520, ONIVA08G24750, ONIVA08G25170, ONIVA08G25300, ONIVA08G25550, ONIVA09G00750, ONIVA09G00810,
ONIVA09G00990, ONIVA09G01010, ONIVA09G01330, ONIVA09G01390, ONIVA09G01880, ONIVA09G02090, ONIVA09G02520, ONIVA09G02620, ONIVA09G03060, ONIVA09G03430, ONIVA09G03470, ONIVA09G03800, ONIVA09G04350, ONIVA09G04390, ONIVA09G04510, ONIVA09G04620, ONIVA09G05200, ONIVA09G05600, ONIVA09G06080, ONIVA09G06230, ONIVA09G06340, ONIVA09G08270, ONIVA09G08930, ONIVA09G09150, ONIVA09G09290,
ONIVA09G09700, ONIVA09G09890, ONIVA09G10000, ONIVA09G11240, ONIVA09G11380, ONIVA09G11460, ONIVA09G11780, ONIVA09G11990, ONIVA09G12720, ONIVA09G13860, ONIVA09G14260, ONIVA09G14900, ONIVA09G15310, ONIVA09G16650, ONIVA09G16690, ONIVA09G16810, ONIVA09G16990, ONIVA09G17180, ONIVA09G17270, ONIVA09G17320, ONIVA09G18000, ONIVA09G18340, ONIVA09G19220, ONIVA09G19370, ONIVA09G20630,
ONIVA09G20640, ONIVA09G20920, ONIVA10G00270, ONIVA10G00280, ONIVA10G00290, ONIVA10G00690, ONIVA10G00760, ONIVA10G01590, ONIVA10G01660, ONIVA10G01700, ONIVA10G01970, ONIVA10G02270, ONIVA10G03830, ONIVA10G04050, ONIVA10G04660, ONIVA10G04670, ONIVA10G05010, ONIVA10G05080, ONIVA10G06210, ONIVA10G06270, ONIVA10G06930, ONIVA10G07370, ONIVA10G07650, ONIVA10G09030, ONIVA10G10450,
ONIVA10G10670, ONIVA10G10950, ONIVA10G11610, ONIVA10G12660, ONIVA10G14390, ONIVA10G14830, ONIVA10G15970, ONIVA10G16240, ONIVA10G16650, ONIVA10G16980, ONIVA10G18780, ONIVA10G18910, ONIVA10G19340, ONIVA10G19810, ONIVA10G20290, ONIVA10G20320, ONIVA10G20370, ONIVA10G20680, ONIVA10G20870, ONIVA10G21020, ONIVA10G21740, ONIVA10G21850, ONIVA11G03290, ONIVA11G03410, ONIVA11G04020,
ONIVA11G04980, ONIVA11G07430, ONIVA11G07550, ONIVA11G08190, ONIVA11G08380, ONIVA11G09390, ONIVA11G09420, ONIVA11G09430, ONIVA11G09650, ONIVA11G10060, ONIVA11G11190, ONIVA11G11550, ONIVA11G11970, ONIVA11G12460, ONIVA11G12480, ONIVA11G12590, ONIVA11G12960, ONIVA11G13600, ONIVA11G14770, ONIVA11G14810, ONIVA11G14930, ONIVA11G15640, ONIVA11G16590, ONIVA11G17100, ONIVA11G17660,
ONIVA11G17870, ONIVA11G18160, ONIVA11G18210, ONIVA11G18260, ONIVA11G18520, ONIVA11G19710, ONIVA11G20240, ONIVA11G20500, ONIVA11G20510, ONIVA11G20890, ONIVA11G20930, ONIVA11G20970, ONIVA11G21230, ONIVA11G21270, ONIVA11G21660, ONIVA11G22480, ONIVA11G22530, ONIVA11G22580, ONIVA11G23150, ONIVA11G23370, ONIVA12G01530, ONIVA12G02310, ONIVA12G02510, ONIVA12G03160, ONIVA12G03500,
ONIVA12G03860, ONIVA12G04440, ONIVA12G04530, ONIVA12G05390, ONIVA12G07190, ONIVA12G07580, ONIVA12G08580, ONIVA12G08700, ONIVA12G10790, ONIVA12G11530, ONIVA12G11640, ONIVA12G12430, ONIVA12G12670, ONIVA12G13050, ONIVA12G13750, ONIVA12G14400, ONIVA12G14440, ONIVA12G14590, ONIVA12G14730, ONIVA12G14920, ONIVA12G15090, ONIVA12G17130, ONIVA12G17530, ONIVA12G17960, ONIVA12G18380,
ONIVA12G18720
